Organism: Erythrobacter litoralis. Proteins placed by automatic annotation (unreviewed entries).

Sub-pathway: protoheme from protoporphyrin-IX
Step 1 of 1: protoporphyrin ferrochelatase (EC 4.98.1.1); coproporphyrin ferrochelatase (EC 4.99.1.9). Genes: hemH (EH32_04050, A0A074M969)
  heme b + 2 H(+) = protoporphyrin IX + Fe(2+) [RHEA:22584]
  Fe-coproporphyrin III + 2 H(+) = coproporphyrin III + Fe(2+) [RHEA:49572]

Pathway: protoheme biosynthesis (porphyrin-containing compound metabolism) in Erythrobacter litoralis.
